Lycopene biosynthesis in Citrus x clementina

Class: Carotenoid biosynthesis. Proteins placed by automatic annotation (unreviewed entries).

Member: prolycopene isomerase (EC 5.2.1.13). Genes: CICLE_v10011230mg (V4SRC3)
  7,7',9,9'-tetra-cis-lycopene = all-trans-lycopene [RHEA:30971]
